Path2Models BMID000000141515: Inositol phosphate metabolism
Organism: Vulcanisaeta distributa (strain DSM 14429 / JCM 11212 / NBRC 100878 / IC-017)
5 reactions and 6 genes.
The model assigns no subsystems; reactions are grouped by the KEGG pathway of their KEGG reaction, so a group may be only a fragment of its pathway. Arrows are two-way because the pipeline did not curate directions.

- glycerone phosphate <=> D-glyceraldehyde 3-phosphate in the intracellular. D-glyceraldehyde-3-phosphate aldose-ketose-isomerase (EC 5.3.1.1), encoded by tpiA [Vdis_1254] or MetaCyc_GHT7_1274_MONOMER.
- beta-D-glucose 6-phosphate(2-) <=> 1D-myo-inositol 3-phosphate(2-) in the intracellular. 1D-myo-inositol-3-phosphate lyase (isomerizing) (EC 5.5.1.4), encoded by VDIS_RS07200 [Vdis_1463] or MetaCyc_GHT7_1486_MONOMER.
- H2O + 1D-myo-inositol 3-phosphate(2-) <=> myo-inositol + phosphate in the intracellular. 1D-myo-Inositol 3-phosphate phosphohydrolase (EC 3.1.3.25), encoded by VDIS_RS01195 [Vdis_0244] or MetaCyc_GHT7_249_MONOMER.
- H2O + 1D-myo-inositol 4-phosphate(2-) <=> myo-inositol + phosphate in the intracellular. 1D-myo-Inositol 4-phosphate phosphohydrolase (EC 3.1.3.25), encoded by VDIS_RS01195 [Vdis_0244].
- H2O + 1D-myo-inositol 1-phosphate(2-) <=> myo-inositol + phosphate in the intracellular. 1D-myo-Inositol 1-phosphate phosphohydrolase (EC 3.1.3.25), encoded by VDIS_RS01195 [Vdis_0244] or MetaCyc_GHT7_249_MONOMER.

Genes: tpiA, MetaCyc_GHT7_1274_MONOMER, VDIS_RS01195, MetaCyc_GHT7_249_MONOMER, VDIS_RS07200, MetaCyc_GHT7_1486_MONOMER